Pathway: Nitrogen metabolism - Formicincola oecophyllae
KEGG pathway swf00910
Organism: Formicincola oecophyllae (Prokaryotes > Bacteria > Alphaproteobacteria > Formicincola)
Genes are placed on KEGG's reference pathway by orthology. The organism may not use every step.
Class: Metabolism > Energy metabolism

The biological process of the nitrogen cycle is a complex interplay among different microorganisms catalyzing different reactions, where nitrogen is found in various oxidation states ranging from +5 in nitrate to -3 in ammonia. The core nitrogen cycle involves four reduction pathways and two oxidation pathways. Nitrogen fixation is the process of reducing atmospheric molecular nitrogen to ammonia, a biologically useful reduced form incorporated into amino acids and other vital compounds. The ability of fixing atmospheric nitrogen by the nitrogenase enzyme complex is present in restricted prokaryotes (diazotrophs). The other reduction pathways are assimilatory nitrate reduction and dissimilatory nitrate reduction both for conversion to ammonia, and denitrification. Denitrification is a respiration in which nitrate or nitrite is reduced as a terminal electron acceptor under low oxygen or anoxic conditions, producing gaseous nitrogen compounds (N2, NO and N2O) to the atmosphere. The two oxidation pathways are nitrification and anaerobic ammonium oxidation (anammox). Nitrification is the oxidation of ammonia (NH3) with oxygen into nitrite followed by the oxidation of nitrite into nitrate. The first step is performed by ammonia-oxidizing microorganisms (e.g., Nitrosomonas and Nitrosococcus) and the second step by nitrite-oxidizing microorganisms (e.g., Nitrobacter). Anammox is a biochemical process of oxidizing ammonium (NH4+) into dinitrogen gas (N2) using nitrite as an electron acceptor. It occurs in the anammoxosome, a membrane bound compartment inside the cytoplasm, of anammox bacteria (e.g., Planctomycetes).

## Dissimilatory nitrate reduction, nitrate => ammonia (module M00530, partly present)
Step 1: Nitrate => Nitrite. Nitrite + Acceptor + H2O <=> Nitrate + Reduced acceptor (R00798, EC 1.7.99.-). Catalysed by nitrate reductase / nitrite oxidoreductase, alpha subunit: E3E12_01240; nitrate reductase / nitrite oxidoreductase, beta subunit: narH (E3E12_01245); nitrate reductase gamma subunit: narI (E3E12_01255). Alternatively: Nitrate + Hydroquinone <=> Nitrite + Quinone + H2O (R09497, EC 1.7.5.1). Catalysed by nitrate reductase / nitrite oxidoreductase, alpha subunit: E3E12_01240; nitrate reductase / nitrite oxidoreductase, beta subunit: narH; nitrate reductase gamma subunit: narI.
Step 2: Nitrite => Ammonia. Reaction R00787 or R05712. No gene is listed for this step.

## Further reactions
- Nitric oxide => Nitrous oxide. 2 Nitric oxide + 2 Ferrocytochrome c + 2 H+ <=> Nitrous oxide + 2 Ferricytochrome c + H2O (R00294, EC 1.7.2.5). Catalysed by nitric oxide reductase subunit B: E3E12_05920.
- Ammonia => L-Glutamine. ATP + L-Glutamate + Ammonia <=> ADP + Orthophosphate + L-Glutamine (R00253, EC 6.3.1.2). Catalysed by glutamine synthetase: glnA (E3E12_04435).
- CO2 => HCO3-. HCO3- + H+ <=> CO2 + H2O (R10092, EC 4.2.1.1). Catalysed by carbonic anhydrase: E3E12_06340.

## Other genes on the map
- E3E12_01235: MFS transporter [K02575]

## Compounds on the reference map, across all species
Oxygen; CO2; Ammonia; L-Glutamate; Formate; L-Glutamine; Nitrite; Carbamoyl phosphate; Hydroxylamine; Nitrate; HCO3-; Formamide; Nitric oxide; Nitrogen; Nitrile; Nitrous oxide; Cyanate; Carbamate; Hydrazine; Nitroalkane

## Related pathways
- Arginine biosynthesis; Alanine, aspartate and glutamate metabolism; Cyanoamino acid metabolism; Glyoxylate and dicarboxylate metabolism; Methane metabolism; Other carbon fixation pathways
